Riboflavin metabolism in Serratia plymuthica (strain AS9)
Subsystem of Path2Models BMID000000141163, a genome-scale metabolic model of Serratia plymuthica (strain AS9). It holds 12 reactions and 9 genes.
The model assigns no subsystems; reactions are grouped by the KEGG pathway of their KEGG reaction, so a group may be only a fragment of its pathway. Arrows are two-way because the pipeline did not curate directions.

1. ATP:FMN adenylyltransferase, EC 2.7.7.2
   H(+) + ATP + flavin mononucleotide <-> diphosphate(3-) + FAD  (intracellular)
   Genes: ribF [SerAS9_0637]

2. GTP 7,8-8,9-dihydrolase (diphosphate-forming), EC 3.5.4.25
   3 H2O + GTP <-> 2 H(+) + diphosphate(3-) + formate + 2,5-diamino-4-hydroxy-6-(5-phosphonatoribosylamino)pyrimidine(3-)  (intracellular)
   Genes: ribA [SerAS9_2648]

3. 2,5-Diamino-6-hydroxy-4-(5-phosphoribosylamino)-pyrimidine 2-aminohydrolase, EC 3.5.4.26
   H(+) + H2O + 2,5-diamino-4-hydroxy-6-(5-phosphonatoribosylamino)pyrimidine(3-) <-> NH4(+) + 5-amino-6-(5-phospho-D-ribosylamino)uracil  (intracellular)
   Genes: ribD [SerAS9_0985]

4. 5-amino-6-(5-phosphoribitylamino)uracil:NADP+ 1'-oxidoreductase, EC 1.1.1.193
   H(+) + 5-amino-6-(5-phospho-D-ribosylamino)uracil + NADPH <-> 5-amino-6-(5-phospho-D-ribitylamino)uracil + NADP(+)  (intracellular)
   Genes: ribD [SerAS9_0985]

5. FMNH2:NADP+ oxidoreductase, EC 1.5.1.-, 1.5.1.29, 1.5.1.38, 1.5.1.39
   2 H(+) + flavin mononucleotide + NADPH <-> FMNH2 + NADP(+)  (intracellular)
   Genes: ssuE [SerAS9_1711] or fre [SerAS9_0215]

6. FMNH2:NAD+ oxidoreductase, EC 1.5.1.-, 1.5.1.29, 1.5.1.39, 1.5.1.41, 1.5.1.42
   2 H(+) + NADH(2-) + flavin mononucleotide <-> FMNH2 + NAD(+)  (intracellular)
   Genes: fre [SerAS9_0215] or ssuE [SerAS9_1711]

7. D-ribulose 5-phosphate formate-lyase (L-3,4-dihydroxybutan-2-one 4-phosphate-forming), EC 4.1.99.12
   H(+) + 1-deoxy-L-glycero-tetrulose 4-phosphate + formate <-> D-ribulose 5-phosphate(2-)  (intracellular)
   Genes: ribB [SerAS9_4394]

8. riboflavin-5-phosphate phosphohydrolase (acid optimum), EC 3.1.3.-, 3.1.3.2
   H2O + flavin mononucleotide <-> riboflavin + phosphate  (intracellular)
   Genes: SERAS9_RS15925 [SerAS9_3192]

9. ATP:riboflavin 5'-phosphotransferase, EC 2.7.1.26
   H(+) + flavin mononucleotide + ADP <-> riboflavin + ATP  (intracellular)
   Genes: ribF [SerAS9_0637]

10. 6,7-Dimethyl-8-(1-D-ribityl)lumazine:6,7-dimethyl-8-(1-D-ribityl)lumazine 2,3-butanediyltransferase, EC 2.5.1.9
   H(+) + riboflavin + 5-amino-6-(D-ribitylamino)uracil <-> H(+) + 2 6,7-dimethyl-8-(1-D-ribityl)lumazine  (intracellular)
   Genes: SERAS9_RS10730 [SerAS9_2132]

11. 5-amino-6-(D-ribitylamino)uracil butanedionetransferase, EC 2.5.1.78, 2.5.1.9
   H(+) + 6,7-dimethyl-8-(1-D-ribityl)lumazine + 2 H2O + phosphate <-> H(+) + 1-deoxy-L-glycero-tetrulose 4-phosphate + 5-amino-6-(D-ribitylamino)uracil  (intracellular)
   Genes: ribH [SerAS9_0986]

12. CTP:riboflavin 5'-phosphotransferase, EC 2.7.1.161
   H(+) + CDP + flavin mononucleotide <-> riboflavin + CTP(3-)  (intracellular)
   Genes: ribF [SerAS9_0637]

Genes: ribB, ribF, SERAS9_RS15925, ribA, ribD, ribH, SERAS9_RS10730, ssuE, fre